Urea degradation in Achromobacter aloeverae

Class: Nitrogen metabolism. Proteins placed by automatic annotation (unreviewed entries).

Sub-pathway: CO(2) and NH(3) from urea (urease route)
Step 1 of 1: urease (EC 3.5.1.5). Genes: ureB (C7R54_26775, A0A4Q1HDA3), ureC (C7R54_26770, A0A4Q1HDF4), ureA (C7R54_26785, A0A4Q1HDG3)
  urea + 2 H2O + H(+) = hydrogencarbonate + 2 NH4(+) [RHEA:20557]
